Phosphotransferase system (PTS) - Macrococcus epidermidis
KEGG pathway mepi02060
Organism: Macrococcus epidermidis (Prokaryotes > Bacteria > Bacilli > Macrococcus)
Derived from the reference map by orthology, which does not show that the pathway is active here.
Only part of this genome's gene assignments is listed here.
Class: Environmental Information Processing > Membrane transport

Interactions and regulation (reference wiring, genes placed by orthology)
* Key: -> activation, -| inhibition, => induced expression, =| repressed expression, --- binding, -+- dissociation, ..> indirect effect, -/- lost interaction, ... state change.
* D-Glucose is linked to KFV12_07345 [crr] (relation type not given)
* KFV12_07345 [crr] is linked to D-Glucose 6-phosphate (relation type not given)
* pfkB is linked to beta-D-Fructose 1,6-bisphosphate (relation type not given)
* N-Acetyl-D-glucosamine is linked to nagE (relation type not given)
* nagE is linked to N-Acetyl-D-glucosamine 6-phosphate (relation type not given)
* Maltose/D-Glucose is linked to KFV12_07345 [crr] (relation type not given)
* KFV12_07345 [crr] is linked to Maltose 6'-phosphate/D-Glucose 6-phosphate (relation type not given)
* D-Glucose/D-Glucoside is linked to ptsG (relation type not given)
* ptsG is linked to D-Glucose 6-phosphate (relation type not given)
* Sucrose is linked to KFV12_02400 [scrA] (relation type not given)
* KFV12_02400 [scrA] is linked to Sucrose 6-phosphate (relation type not given)
* Arbutin/Salicin/Cellobiose is linked to KFV12_07345 [crr] (relation type not given)
* KFV12_07345 [crr] is linked to Arbutin 6-phosphate/Salicin 6-phosphate/6-Phospho-beta-D-glucosyl-(1,4)-D-glucose (relation type not given)
* alpha,alpha-Trehalose is linked to the complex of treP + KFV12_07345 [crr] (relation type not given)
* The complex of treP + KFV12_07345 [crr] is linked to alpha,alpha'-Trehalose 6-phosphate (relation type not given)
* N-Acetylmuramate is linked to KFV12_07345 [crr] (relation type not given)
* KFV12_07345 [crr] is linked to N-Acetylmuramic acid 6-phosphate (relation type not given)

Genes
* pfkB (KFV12_03620): 1-phosphofructokinase [K00882; EC 2.7.1.56]
* KFV12_03625: fructose-specific PTS transporter subunit EIIC [K02770; EC 2.7.1.202]
* KFV12_07345: PTS glucose transporter subunit IIA [K02777; EC 2.7.1.-]
* nagE (KFV12_09420): N-acetylglucosamine-specific PTS transporter subunit IIBC [K02804; EC 2.7.1.193]
* KFV12_02400: sucrose-specific PTS transporter subunit IIBC [K02810; EC 2.7.1.211]
* treP (KFV12_13080): PTS system trehalose-specific EIIBC component [K02819; EC 2.7.1.201]
* ptsP (KFV12_05025): phosphoenolpyruvate--protein phosphotransferase [K08483; EC 2.7.3.9]
* KFV12_02175: PTS transporter subunit IIBC [K20108; EC 2.7.1.208]
* ptsG (KFV12_06650): glucose-specific PTS transporter subunit IIBC [K20118; EC 2.7.1.199]
